Organism: Arabidopsis thaliana
Source: MapMan bin assignment (PLAZA 5.0)

Genes assigned to this bin (2):
- ACAT2 (acetoacetyl-CoA thiolase 2)
- AACT1

MapMan bin: Secondary metabolism > terpenoids > mevalonate pathway > acetyl-CoA C-acyltransferase
Identifier: 9.1.1.1
Parent bin: Secondary metabolism > terpenoids > mevalonate pathway
